Acylcarnitine 3-oxooctadecanoylcarnitine (SMP0124351, PW125807)

Organism: Homo sapiens
Category: Metabolic

Summary:
3-oxooctadecanoylcarnitine is an acylcarnitine. The general role of acylcarnitines is to transport acyl-groups, organic acids and fatty acids, from the cytoplasm into the mitochondria so that they can be broken down to produce energy. As part of this process, 3-oxooctadecanoic acid is first transported into the cell via the long-chain fatty acid transport protein 1 (FATP1). Once inside the cell it undergoes a reaction to form an acyl-CoA derivative called 3-oxooctadecanoyl-CoA. This reaction is facilitated by the long-chain fatty-acid CoA ligase 1 protein, which adds a CoA moiety to appropriate acyl groups. Many acyl-CoA groups will then further react with other zwitterionic compounds such as carnitine (to form acylcarnitines) and amino acids (to form acyl amides). The carnitine needed to form acylcarnitines inside the cell is transported into the cell by the organic cation/carnitine transporter 2. In forming an acylcarnitine derivative, 3-oxooctadecanoyl-CoA reacts with L-carnitine to form 3-oxooctadecanoylcarnitine. This reaction is catalyzed by carnitine O-palmitoyltransferase. This enzyme resides in the mitochondrial outer membrane. While this reaction takes place, the 3-oxooctadecanoylcarnitine is moved into the mitochondrial intermembrane space. Following the reaction, the newly synthesized acylcarnitine is transported into the mitochondrial matrix by a mitochondrial carnitine/acylcarnitine carrier protein found in the mitochondrial inner membrane. Once in the matrix, 3-oxooctadecanoylcarnitine can react with the carnitine O-palmitoyltransferase 2 enzyme found in the mitochondrial inner membrane to once again form 3-oxooctadecanoyl-CoA and L-carnitine. 3-oxooctadecanoyl-CoA then enters into the mitochondrial beta-oxidation pathway to form aceytl-CoA. Acetyl-CoA can go on to enter the TCA cycle, or it can react with L-carnitine to form L-acetylcarnitine in a reaction catalyzed by Carnitine O-acetyltransferase. This reaction can occur in both directions, and L-acetylcarnitine and CoA can react to form acetyl-CoA and L-carnitine in certain circumstances. Finally, acetyl-CoA in the cytosol can be catalyzed by acetyl-CoA carboxylase 1 to form malonyl-CoA, which inhibits the action of carnitine O-palmitoyltransferase 1, thereby preventing 3-oxooctadecanoylcarnitine from forming and thereby preventing it from being transported into the mitochondria.

Proteins:
Carnitine O-palmitoyltransferase 1, liver isoform (CPT1A, P50416); Long-chain fatty acid transport protein 1 (SLC27A1, Q6PCB7); Mitochondrial carnitine/acylcarnitine carrier protein (SLC25A20, O43772); Long-chain-fatty-acid--CoA ligase 1 (ACSL1, P33121); Acetyl-CoA carboxylase 1 (ACACA, Q13085); Malonyl-CoA decarboxylase, mitochondrial (MLYCD, O95822); Carnitine O-palmitoyltransferase 2, mitochondrial (CPT2, P23786); Carnitine O-acetyltransferase (CRAT, P43155); Transporter

Genes in the diagram:
SLC22A5

Compounds and other labels in the diagram:
3-Oxooctadecanoic acid; 3-Oxooctadecanoyl-CoA; Acetyl-CoA; Adenosine monophosphate; Adenosine triphosphate; Biotin; Carbon dioxide; Coenzyme A; Fatty Acids; L-Acetylcarnitine; L-Carnitine; Magnesium; Malonyl-CoA; Manganese; Pyrophosphate

Reactions among these elements:
1. Malonyl-CoA => Acetyl-CoA + Carbon dioxide; catalyst: Malonyl-CoA decarboxylase, mitochondrial (MLYCD)
2. Acetyl-CoA + L-Carnitine <=> L-Acetylcarnitine + Coenzyme A; catalyst: Carnitine O-acetyltransferase (CRAT)
3. L-Acetylcarnitine + L-Carnitine => Acetyl-CoA + Coenzyme A; catalyst: Carnitine O-acetyltransferase (CRAT)
4. Acetyl-CoA => Malonyl-CoA; catalyst: Acetyl-CoA carboxylase 1 (ACACA)

References:
PMID 1607358, PMID 8584017, PMID 14702039, PMID 12189492, PMID 7892212